Organism: Clostridium gasigenes. Proteins placed by automatic annotation (unreviewed entries).

Sub-pathway: phenylpyruvate from prephenate
Step 1 of 1: prephenate dehydratase (EC 4.2.1.51); chorismate mutase (EC 5.4.99.5). Genes: SAMN04488529_10790 (A0A1H0TKV2)
  prephenate + H(+) = 3-phenylpyruvate + CO2 + H2O [RHEA:21648]
  chorismate = prephenate [RHEA:13897]

Pathway: L-phenylalanine biosynthesis (amino-acid biosynthesis) in Clostridium gasigenes.
